N(7)-methylguanine-tRNA biosynthesis in Tritonibacter litoralis

Class: tRNA modification. Proteins placed by automatic annotation (unreviewed entries).

Member: tRNA (guanine(46)-N(7))-methyltransferase (EC 2.1.1.33). Genes: trmB (GFB49_11125, A0A843YJY2)
  guanosine(46) in tRNA + S-adenosyl-L-methionine = N(7)-methylguanosine(46) in tRNA + S-adenosyl-L-homocysteine [RHEA:42708]
